Predicted complex ARHGEF35-ARHGEF5-C16orf96-GAREM2 and others
Organism: Homo sapiens
Complex Portal accession: CPX-23352

Components:
ARHGEF35 (Rho guanine nucleotide exchange factor 35, UniProt A5YM69)
C16orf96 (Uncharacterized protein C16orf96, UniProt A6NNT2)
GRB2 (Growth factor receptor-bound protein 2, UniProt P62993)
SOS2 (Son of sevenless homolog 2, UniProt Q07890)
ARHGEF5 (Rho guanine nucleotide exchange factor 5, UniProt Q12774)
GAREM2 (GRB2-associated and regulator of MAPK protein 2, UniProt Q75VX8)
GLS2 (Glutaminase liver isoform, mitochondrial, UniProt Q9UI32)

hu.MAP: huMAP3_08669.1
Evidence: machine learning method evidence used in automatic assertion (ECO:0008004)